# Tryptophan metabolism - Flavobacterium nakdongense
KEGG pathway fnd00380
Organism: Flavobacterium nakdongense (Prokaryotes > Bacteria > Bacteroidota > Flavobacterium)
The steps and any description are KEGG's general ones. This genome's genes are matched to them by orthology.
Only part of this genome's gene assignments is listed here.
Class: Metabolism > Amino acid metabolism

## Reactions
L-Tryptophan => L-Formylkynurenine. L-Tryptophan + Oxygen <=> L-Formylkynurenine (R00678, EC 1.13.11.11). Catalysed by tryptophan 2,3-dioxygenase: RF683_00290.
3-Hydroxy-L-kynurenine => 3-Hydroxyanthranilate. 3-Hydroxy-L-kynurenine + H2O <=> 3-Hydroxyanthranilate + L-Alanine (R02668, EC 3.7.1.3). Catalysed by kynureninase: kynU (RF683_08045).
L-Formylkynurenine => Formylanthranilate. L-Formylkynurenine + H2O <=> Formylanthranilate + L-Alanine (R03936, EC 3.7.1.3). Catalysed by kynureninase: kynU.
L-Kynurenine => Anthranilate. L-Kynurenine + H2O <=> Anthranilate + L-Alanine (R00987, EC 3.7.1.3). Catalysed by kynureninase: kynU.
2-Oxoadipate => Glutaryl-CoA. 2-Oxoadipate + CoA + NAD+ <=> Glutaryl-CoA + CO2 + NADH + H+ (R01933, EC 1.2.1.-). Catalysed by dihydrolipoyl dehydrogenase: lpdA (RF683_05145), lpdA (RF683_06815).
